ARL4D: predicted functional interactions
Reactome functional interaction network. Organism: Homo sapiens.

ARL4D has a predicted functional interaction (classifier score) with ARF4 (0.88), ARF5 (0.92), ARF6 (0.92), RAB19 (0.90).